Organism: Amycolatopsis albispora. Proteins placed by automatic annotation (unreviewed entries).

Other members. Genes: pafA (A4R43_10760, A0A344L4J2), prcA (A4R43_10770, A0A344L4J4), prcB (A4R43_10775, A0A344L4J5), pup (A4R43_10780, A0A344L4J6)

Pathway: proteasomal Pup-dependent pathway (protein degradation) in Amycolatopsis albispora.
